1,4-dihydroxy-2-naphthoate biosynthesis in Herbihabitans rhizosphaerae

Class: Quinol/quinone metabolism. Proteins placed by automatic annotation (unreviewed entries).

Sub-pathway: 1,4-dihydroxy-2-naphthoate from chorismate
Step 2 of 7: 2-succinyl-5-enolpyruvyl-6-hydroxy-3-cyclohexene-1-carboxylic-acid synthase (EC 2.2.1.9). Genes: menD (EV193_101392, A0A4Q7L5J1)
  isochorismate + 2-oxoglutarate + H(+) = 5-enolpyruvoyl-6-hydroxy-2-succinyl-cyclohex-3-ene-1-carboxylate + CO2 [RHEA:25593]
Step 4 of 7: o-succinylbenzoate synthase (EC 4.2.1.113). Genes: menC (EV193_111242, A0A4Q7KHW9)
  (1R,6R)-6-hydroxy-2-succinyl-cyclohexa-2,4-diene-1-carboxylate = 2-succinylbenzoate + H2O [RHEA:10196]
Step 6 of 7: 1,4-dihydroxy-2-naphthoyl-CoA synthase (EC 4.1.3.36). Genes: menB (EV193_101394, A0A4Q7L4G6)
  2-succinylbenzoyl-CoA + H(+) = 1,4-dihydroxy-2-naphthoyl-CoA + H2O [RHEA:26562]

Not placed at a step:
Other members. Genes: EV193_102417 (A0A4Q7L2J7)
